# Antigen processing and presentation - Ursus americanus (American black bear)
KEGG pathway uar04612
Organism: Ursus americanus (American black bear) (Eukaryotes > Animals > Mammals > Carnivora)
Genes are placed on KEGG's reference pathway by orthology. The organism may not use every step.
Class: Organismal Systems > Immune system

## Interactions and regulation (reference wiring, genes placed by orthology)
* IFNG activates PSME1 group (PSME1, PSME2, PSME3, 123783608 [PSME3]).
* TNF activates PSME1 group.
* TAPBP binds 123780238 [MHC1] group (123780238 [MHC1], 123785045 [MHC1], 123791023 [MHC1], 123791025 [MHC1], 123791026 [MHC1], 123791029 [MHC1], 123793445 [MHC1], 123794160 [MHC1]) and TAP1/TAP2.
* 123780238 [MHC1] group changes state to 123780238 [MHC1] group.
* 123780238 [MHC1] group activates KLRD1 group (KLRD1, 123781609 [KLRC1], 123781610 [KLRC1], 123781611 [KLRC1], 123781612 [KLRC1], LOC123786985).
* CD8A/CD8B binds 123780238 [MHC1] group.
* LGMN activates CD74.
* CD74 changes state to CD74.
* CTSB group (CTSB, CTSS, LOC123781427, LOC123781454, LOC123781455) activates CD74.
* 123790938 [MHC2] group (123790938 [MHC2], 123790941 [MHC2], 123790942 [MHC2], 123790948 [MHC2], 123790949 [MHC2], 123790950 [MHC2], 123790951 [MHC2], 123790953 [MHC2], 123790954 [MHC2], 123791051 [MHC2], 123794091 [MHC2], 123794092 [MHC2]) activates CD74.
* CD4 binds 123790938 [MHC2] group.
* CIITA activates RFX5/RFXANK/RFXAP, CREB1 and NFYA/NFYB/NFYC.
* 123790938 [MHC2] group changes state to 123790938 [MHC2] group.

## Genes
* PDIA3 (123776265): protein disulfide-isomerase A3 [K08056; EC 5.3.4.1]
* B2M (123776405): beta-2-microglobulin [K08055]
* CALR (123777718): calreticulin [K08057]
* HSP90AA1 (123778170): heat shock protein HSP 90-alpha [K04079]
* NFYA (123779155): nuclear transcription factor Y subunit alpha isoform X1 [K08064]
* RFXANK (123779887): DNA-binding protein RFXANK [K08062]
* IFI30 (123779984): gamma-interferon-inducible lysosomal thiol reductase isoform X1 [K08059]
* 123780238: H-2 class I histocompatibility antigen, Q10 alpha chain-like [K06751]
* NFYB (123780885): nuclear transcription factor Y subunit beta [K08065]
* LOC123781427 (123781427): procathepsin L [K01365; EC 3.4.22.15]
* LOC123781454 (123781454): procathepsin L-like [K01365; EC 3.4.22.15]
* LOC123781455 (123781455): procathepsin L-like [K01365; EC 3.4.22.15]
* 123781609: killer cell lectin-like receptor subfamily C1 [K06541]
* 123781610: killer cell lectin-like receptor subfamily C1 [K06541]
* 123781611: killer cell lectin-like receptor subfamily C1 [K06541]
* 123781612: killer cell lectin-like receptor subfamily C1 [K06541]
* TAPBPL (123781627): tapasin-related protein isoform X1 [K28445]
* KLRD1 (123781677): natural killer cells antigen CD94 isoform X1 [K06516]
* CD4 (123781683): T-cell surface glycoprotein CD4 isoform X1 [K06454]
* PSME3 (123781836): proteasome activator complex subunit 3 [K06698]
* CIITA (123783265): MHC class II transactivator isoform X1 [K08060; EC 2.7.11.1]
* HSPA6 (123783522): LOW QUALITY PROTEIN: heat shock 70 kDa protein 6 [K03283]
* 123783608: proteasome activator complex subunit 3-like [K06698]
* 123785045: class I histocompatibility antigen, Gogo-OKO alpha chain-like [K06751]
* LOC123786985 (123786985): killer cell immunoglobulin-like receptor 3DL [K07980]
* IFNG (123787294): interferon gamma [K04687]
* RFX5 (123787711): DNA-binding protein RFX5 isoform X1 [K08061]
* CTSS (123787738): cathepsin S isoform X1 [K01368; EC 3.4.22.27]
* HSPA5 (123787974): endoplasmic reticulum chaperone BiP [K09490; EC 5.6.1.10]
* HSPA4 (123790354): heat shock 70 kDa protein 4 [K09489]
* CANX (123790487): calnexin [K08054]
* TAPBP (123790925): TAP binding protein (tapasin) [K08058]
* 123790938: HLA class II histocompatibility antigen, DO alpha chain [K06752]
* 123790941: HLA class II histocompatibility antigen, DM alpha chain isoform X1 [K06752]
* 123790942: HLA class II histocompatibility antigen, DM beta chain isoform X1 [K06752]
* TAP1 (123790943): antigen peptide transporter 1 [K05653; EC 7.4.2.14]
* TAP2 (123790946): antigen peptide transporter 2 [K05654; EC 7.4.2.14]
* 123790948: HLA class II histocompatibility antigen, DO beta chain isoform X1 [K06752]
* 123790949: DLA class II histocompatibility antigen, DR-1 beta chain-like [K06752]
* 123790950: boLa class II histocompatibility antigen, DQB*0101 beta chain [K06752]
* 123790951: SLA class II histocompatibility antigen, DQ haplotype D alpha chain-like [K06752]
* 123790953: DLA class II histocompatibility antigen, DR-1 beta chain [K06752]
* 123790954: HLA class II histocompatibility antigen, DR alpha chain [K06752]
* 123790987: heat shock 70 kDa protein 1 [K03283]
* 123790988: heat shock 70 kDa protein 1 [K03283]
* 123790989: heat shock 70 kDa protein 1-like [K03283]
* 123791023: patr class I histocompatibility antigen, A-2 alpha chain-like [K06751]
* 123791025: LOW QUALITY PROTEIN: class I histocompatibility antigen, Gogo-B*0103 alpha chain-like [K06751]
* 123791026: DLA class I histocompatibility antigen, A9/A9 alpha chain-like isoform X1 [K06751]
* 123791029: DLA class I histocompatibility antigen, A9/A9 alpha chain-like [K06751]
* 123791051: LOW QUALITY PROTEIN: HLA class II histocompatibility antigen, DP alpha 1 chain [K06752]
* TNF (123791076): tumor necrosis factor [K03156]
* RFXAP (123791799): regulatory factor X-associated protein [K08063]
* HSPA8 (123792681): heat shock cognate 71 kDa protein [K03283]
* 123793445: HLA class I histocompatibility antigen, B alpha chain-like [K06751]
* CTSB (123793572): cathepsin B isoform X1 [K01363; EC 3.4.22.1]
* NFYC (123793833): nuclear transcription factor Y subunit gamma isoform X1 [K08066]
* 123794091: HLA class II histocompatibility antigen, DQ beta 1 chain-like [K06752]
* 123794092: SLA class II histocompatibility antigen, DQ haplotype D alpha chain-like [K06752]
* 123794160: uncharacterized protein LOC123794160 [K06751]
* HSP90AB1 (123795038): heat shock protein HSP 90-beta [K04079]
* PSME1 (123795757): proteasome activator complex subunit 1 [K06696]
* PSME2 (123795758): proteasome activator complex subunit 2 [K06697]
* CREB1 (123798247): cyclic AMP-responsive element-binding protein 1 isoform X1 [K05870]
* LGMN (123798878): legumain [K01369; EC 3.4.22.34]
* CD8B (123799618): T-cell surface glycoprotein CD8 beta chain [K06459]
* CD8A (123799711): T-cell surface glycoprotein CD8 alpha chain [K06458]
* HSPA2 (123800587): heat shock-related 70 kDa protein 2 [K26598]
* CD74 (123803673): LOW QUALITY PROTEIN: HLA class II histocompatibility antigen gamma chain [K06505]

## Related pathways
* Proteasome; Natural killer cell mediated cytotoxicity; T cell receptor signaling pathway
